Enterobacterial common antigen biosynthesis in Erwinia psidii

Class: Bacterial outer membrane biogenesis. Proteins placed by automatic annotation (unreviewed entries).

Member: dTDP-4-amino-4,6-dideoxygalactose transaminase (EC 2.6.1.59). Genes: wecE (EB241_18520, A0A3N6SGT0)
  dTDP-4-amino-4,6-dideoxy-alpha-D-galactose + 2-oxoglutarate = dTDP-4-dehydro-6-deoxy-alpha-D-glucose + L-glutamate [RHEA:10368]
Member: UDP-N-acetylglucosamine 2-epimerase (non-hydrolyzing) (EC 5.1.3.14). Genes: wecB (EB241_18505, A0A3N6ULL6)
  UDP-N-acetyl-alpha-D-glucosamine = UDP-N-acetyl-alpha-D-mannosamine [RHEA:17213]
Member: UDP-N-acetyl-D-mannosamine dehydrogenase (EC 1.1.1.336). Genes: wecC (EB241_18510, A0A3N6RV11)
  UDP-N-acetyl-alpha-D-mannosamine + 2 NAD(+) + H2O = UDP-N-acetyl-alpha-D-mannosaminouronate + 2 NADH + 3 H(+) [RHEA:25780]
Member: UDP-N-acetylglucosamine--undecaprenyl-phosphate N-acetylglucosaminephosphotransferase (EC 2.7.8.33). Genes: wecA (EB241_18495, A0A3N6TNF3)
  di-trans,octa-cis-undecaprenyl phosphate + UDP-N-acetyl-alpha-D-glucosamine = N-acetyl-alpha-D-glucosaminyl-di-trans,octa-cis-undecaprenyl diphosphate + UMP [RHEA:28090]
Member: lipopolysaccharide N-acetylmannosaminouronosyltransferase (EC 2.4.1.180). Genes: wecG (EB241_18540, A0A3N6S6S9)
  UDP-N-acetyl-alpha-D-mannosaminouronate + N-acetyl-alpha-D-glucosaminyl-di-trans,octa-cis-undecaprenyl diphosphate = beta-D-ManNAcA-(1->4)-alpha-D-GlcNAc-di-trans,octa-cis-undecaprenyl diphosphate + UDP + H(+) [RHEA:28366]
Member: TDP-N-acetylfucosamine:lipid II N-acetylfucosaminyltransferase (EC 2.4.1.325). Genes: wecF (EB241_18530, A0A3N6RUU5)
  beta-D-ManNAcA-(1->4)-alpha-D-GlcNAc-di-trans,octa-cis-undecaprenyl diphosphate + dTDP-4-acetamido-4,6-dideoxy-alpha-D-galactose = alpha-D-FucNAc4-(1->4)-beta-D-ManNAcA-(1->4)-D-GlcNAc-undecaprenyl diphosphate + dTDP + H(+) [RHEA:28759]
Member: dTDP-4-amino-4,6-dideoxy-D-galactose acyltransferase (EC 2.3.1.210). Genes: wecD (EB241_18515, A0A3N6UV76)
  dTDP-4-amino-4,6-dideoxy-alpha-D-galactose + acetyl-CoA = dTDP-4-acetamido-4,6-dideoxy-alpha-D-galactose + CoA + H(+) [RHEA:34443]
Other members. Genes: wzxE (EB241_18525, A0A3N6RWN0), wzzE (EB241_18500, A0A3N6S9V3), wecH (EB241_06775, A0A3N6TUE8), wzyE (EB241_18535, A0A3N6ULF8)
